MapMan bin: Phytohormone action > ethylene > perception and signal transduction > signal transducer (EIN2)
Species: Zea mays
Database: MapMan bin assignment (MapMan store resource 537)
Identifier: 11.5.2.5
Parent bin: Phytohormone action > ethylene > perception and signal transduction

Genes assigned to this bin (3):
- LOC103649560 (protein ETHYLENE-INSENSITIVE 2)
- LOC103643855 (protein ETHYLENE-INSENSITIVE 2)
- LOC100216792 (Ethylene-insensitive protein 2)
